# Vancomycin resistance - Vibrio breoganii
KEGG pathway vbr01502
Organism: Vibrio breoganii (Prokaryotes > Bacteria > other Gammaproteobacteria > Vibrio)
Genes are placed on KEGG's reference pathway by orthology. The organism may not use every step.
Class: Human Diseases > Drug resistance: antimicrobial

Genes
  A6E01_18180: D-alanyl-D-alanine dipeptidase [K08641; EC 3.4.13.22]
  A6E01_16205: D-alanine--D-alanine ligase
  A6E01_11795: alanine racemase [K01775; EC 5.1.1.1]
  murF (A6E01_02070): UDP-N-acetylmuramoyl-tripeptide--D-alanyl-D-alanine ligase [K01929; EC 6.3.2.10]
  A6E01_02075: phospho-N-acetylmuramoyl-pentapeptide-transferase [K01000; EC 2.7.8.13]
  A6E01_02090: undecaprenyldiphospho-muramoylpentapeptide beta-N-acetylglucosaminyltransferase [K02563; EC 2.4.1.227]
